AMP biosynthesis via de novo pathway in Tolypothrix bouteillei VB521301

Class: Purine metabolism. Proteins placed by automatic annotation (unreviewed entries).

Sub-pathway: AMP from IMP
Step 1 of 2: adenylosuccinate synthase (EC 6.3.4.4). Genes: purA (DA73_0400013660, A0A0C1R3T9)
  IMP + L-aspartate + GTP = N(6)-(1,2-dicarboxyethyl)-AMP + GDP + phosphate + 2 H(+) [RHEA:15753]
Step 2 of 2: adenylosuccinate lyase (EC 4.3.2.2). Genes: DA73_0400034030 (A0A0C1R6T8)
  (2S)-2-[5-amino-1-(5-phospho-beta-D-ribosyl)imidazole-4-carboxamido]succinate = 5-amino-1-(5-phospho-beta-D-ribosyl)imidazole-4-carboxamide + fumarate [RHEA:23920]
  N(6)-(1,2-dicarboxyethyl)-AMP = fumarate + AMP [RHEA:16853]
